Dimethylallyl diphosphate biosynthesis in Spiroplasma diminutum CUAS-1

Class: Isoprenoid biosynthesis. Proteins placed by automatic annotation (unreviewed entries).

Sub-pathway: dimethylallyl diphosphate from (2E)-4-hydroxy-3-methylbutenyl diphosphate
Step 1 of 1: 4-hydroxy-3-methylbut-2-enyl diphosphate reductase (EC 1.17.7.4). Genes: ispH (SDIMI_v3c05790, S5MEU0)
  isopentenyl diphosphate + 2 oxidized [2Fe-2S]-[ferredoxin] + H2O = (2E)-4-hydroxy-3-methylbut-2-enyl diphosphate + 2 reduced [2Fe-2S]-[ferredoxin] + 2 H(+) [RHEA:24488]
  dimethylallyl diphosphate + 2 oxidized [2Fe-2S]-[ferredoxin] + H2O = (2E)-4-hydroxy-3-methylbut-2-enyl diphosphate + 2 reduced [2Fe-2S]-[ferredoxin] + 2 H(+) [RHEA:24825]
